Pathway: Glycosphingolipid biosynthesis - globo and isoglobo series - Cucumis sativus (cucumber)
KEGG pathway csv00603
Organism: Cucumis sativus (cucumber) (Eukaryotes > Plants > Eudicots > Cucumber family)
Projected from a reference pathway through KEGG orthologs, so not all of it need apply to this organism.
Class: Metabolism > Glycan biosynthesis and metabolism

## Reactions
  Lactosylceramide => Globotriaosylceramide. UDP-D-galactose + Lactosylceramide <=> UDP + Globotriaosylceramide (R05960, EC 2.4.1.228). Catalysed by lactosylceramide 4-alpha-galactosyltransferase: 101219707, 101220697.
  Globotriaosylceramide => Lactosylceramide. H2O + Globotriaosylceramide <=> D-Galactose + Lactosylceramide (R05961, EC 3.2.1.22). Catalysed by alpha-galactosidase: GAL3 (101210778), 101211924, 101212167.
  Globoside => Globotriaosylceramide. H2O + Globoside <=> N-Acetyl-D-galactosamine + Globotriaosylceramide (R05963, EC 3.2.1.52). Catalysed by hexosaminidase: 101202942, 101211123, 101211792.
  Globoside => IV4-alpha-Gal-Gb4Cer. UDP-D-galactose + Globoside <=> UDP + IV4-alpha-Gal-Gb4Cer (R11376, EC 2.4.1.228). Catalysed by lactosylceramide 4-alpha-galactosyltransferase: 101219707, 101220697.
  NORint => NOR2 antigen. UDP-D-galactose + NORint <=> UDP + NOR2 antigen (R11377, EC 2.4.1.228). Catalysed by lactosylceramide 4-alpha-galactosyltransferase: 101219707, 101220697.

## Compounds on the reference map, across all species
Lactosylceramide; Globotriaosylceramide; Globoside; Forssman antigen; IV3GalNAcb-Gb4Cer; Galactosylgloboside; Monosialylgalactosylgloboside; Globo-H; V3(NeuAc)2-Gb5Cer; (Gal)3 (GalNAc)1 (Glc)1 (Neu5Ac)2 (Cer)1; (Gal)3 (GalNAc)1 (Glc)1 (GlcNAc)1 (Cer)1; (Gal)4 (GalNAc)1 (Glc)1 (GlcNAc)1 (Cer)1; (Gal)4 (GalNAc)1 (Glc)1 (GlcNAc)1 (LFuc)1 (Cer)1; GalGb3Cer; (Gal)4 (Glc)1 (Cer)1; (Gal)5 (Glc)1 (Cer)1; Disialosylglobopentaosylceramide; iGb4-Cer; iGb3-Cer; Globo-A; (Gal)2 (GalNAc)2 (Glc)1 (Cer)1; IV4-alpha-Gal-Gb4Cer; NORint; NOR2 antigen; Globo-B

## Related pathways
  Sphingolipid metabolism
